# Protein degradation > 26S proteasome > regulatory particle > non-ATPase subunits > RPN12 regulatory component

Organism: Galdieria sulphuraria
Source: MapMan bin assignment (Mercator4 X4, Ensembl Plants 39)

Genes assigned to this bin (1):
- Gasu_32320 (26S proteasome regulatory subunit N12)

Identifier: 19.2.2.2.11
Parent bin: Protein degradation > 26S proteasome > regulatory particle > non-ATPase subunits
